Ubiquinone biosynthesis in Methanosarcina acetivorans C2A

Genome GCF_000007345.1 (Euryarchaeota); 6 of 9 orthologous groups present.

- UbiC, Chorismate lyase (COG3161; EC 4.1.3.40): MA_RS21865 (WP_011024074.1, 170 aa)
  chorismate = 4-hydroxybenzoate + pyruvate
- UbiA, 4-hydroxybenzoate polyprenyltransferase (COG0382; EC 2.5.1.39): MA_RS04125 (WP_048064966.1, 297 aa), MA_RS04130 (WP_226990755.1, 321 aa), MA_RS04995 (WP_011020999.1, 289 aa), MA_RS20920 (WP_011023905.1, 307 aa), MA_RS23100 (WP_048065984.1, 313 aa), MA_RS24635 (WP_011022641.1, 146 aa)
  an all-trans-polyprenyl diphosphate + 4-hydroxybenzoate = a 4-hydroxy-3-(all-trans-polyprenyl)benzoate + diphosphate
- UbiD, 3-polyprenyl-4-hydroxybenzoate decarboxylase catalytic subunit (COG0043; EC 4.1.1.98): MA_RS01315 (WP_011020304.1, 422 aa)
  a 4-hydroxy-3-(all-trans-polyprenyl)benzoate + H(+) = a 2-(all-trans-polyprenyl)phenol + CO2
- UbiX, 3-polyprenyl-4-hydroxybenzoate decarboxylase partner subunit (COG0163; EC 2.5.1.129): MA_RS03725 (WP_011020756.1, 183 aa)
  dimethylallyl phosphate + FMNH2 = prenylated FMNH2 + phosphate
- AarF, Probable protein kinase of UbiI (COG0661): MA_RS06875 (WP_011021343.1, 551 aa), MA_RS09710 (WP_226990817.1, 549 aa)
- UbiG, 2-polyprenyl-6-hydroxyphenol methylase (COG2227; EC 2.1.1.222): MA_RS02810 (WP_011020584.1, 266 aa), MA_RS05200 (WP_011021033.1, 246 aa), MA_RS05210 (WP_011021035.1, 295 aa), MA_RS08485 (WP_048065173.1, 210 aa), MA_RS10140 (WP_052279145.1, 282 aa), MA_RS18040 (WP_048065718.1, 252 aa), MA_RS18460 (WP_011023449.1, 241 aa), MA_RS19085 (WP_048066520.1, 265 aa), MA_RS21810 (WP_011024068.1, 220 aa), MA_RS24285 (WP_052279230.1, 279 aa), MA_RS24405 (WP_052279119.1, 476 aa), MA_RS24810 (WP_011023667.1, 674 aa)
  a 3-(all-trans-polyprenyl)benzene-1,2-diol + S-adenosyl-L-methionine = a 2-methoxy-6-(all-trans-polyprenyl)phenol + S-adenosyl-L-homocysteine + H(+)
Not found in this genome: UbiH (COG0654), COQ7 (COG2941), COQ4 (COG5031)
